AGORA2 Halomonas campaniensis LS21: Fructose and mannose metabolism
Organism: Halomonas campaniensis LS21
6 reactions and 3 genes.
Reactions are grouped by the subsystem they have in other AGORA2 strains.

reaction | equation | compartment | EC | gene rule | PMID
FBA2: D-Fructose 1-Phosphate D-Glyceraldehyde-3-Phosphate-Lyase | D-Fructose 1-phosphate <=> Dihydroxyacetone phosphate + D-Glyceraldehyde | cytoplasm | 4.1.2.13 | FF32_RS06345 | -
HEX4: Hexokinase (D-Mannose:ATP) | ATP + D-Mannose => ADP + H+ + D-Mannose 6-phosphate | cytoplasm | 2.7.1.1, 2.7.1.7 | - | -
MAN6PI: Mannose-6-Phosphate Isomerase | D-Mannose 6-phosphate <=> D-Fructose 6-phosphate | cytoplasm | 5.3.1.8 | FF32_RS10525 | -
PMANM: Phosphomannomutase | D-Mannose 1-phosphate <=> D-Mannose 6-phosphate | cytoplasm | 5.4.2.8 | FF32_RS08480 | -
HEX7: Hexokinase (D-Fructose:ATP) | ATP + D-Fructose => ADP + D-Fructose 6-phosphate + H+ | cytoplasm | 2.7.1.1, 2.7.1.4 | - | -
MAN1PT2: Mannose-1-Phosphate Guanylyltransferase (GDP) | GDP + H+ + D-Mannose 1-phosphate => GDP-alpha-D-mannose(2-) + phosphate | cytoplasm | 2.7.7.22 | FF32_RS10525 | -